Organism: Zea mays M37W
Source: MaizeGDB_E2P2_M37W E2P2 pathway table (computationally predicted pathway/genome database)

Reactions in order:
1. L-quinate + (E)-4-coumaroyl-CoA => trans-5-O-(4-coumaroyl)-D-quinate + coenzyme A (EC 2.3.1.133)
   enzyme: shikimate O-hydroxycinnamoyltransferase, encoded by Zm00032ab040010, Zm00032ab081120, Zm00032ab101380, Zm00032ab127330, Zm00032ab127340, Zm00032ab128360, Zm00032ab128390, Zm00032ab128410, Zm00032ab128420, Zm00032ab192570, Zm00032ab255150, Zm00032ab266680, Zm00032ab279500, Zm00032ab390460
2. shikimate + (E)-4-coumaroyl-CoA => 4-coumaroylshikimate + coenzyme A (EC 2.3.1.133)
   enzyme: shikimate O-hydroxycinnamoyltransferase, encoded by Zm00032ab040010, Zm00032ab081120, Zm00032ab101380, Zm00032ab127330, Zm00032ab127340, Zm00032ab128360, Zm00032ab128390, Zm00032ab128410, Zm00032ab128420, Zm00032ab192570, Zm00032ab255150, Zm00032ab266680, Zm00032ab279500, Zm00032ab390460
3. 4-coumaroylshikimate + NADPH + dioxygen + H+ => 5-O-caffeoylshikimate + NADP+ + H2O (EC 1.14.13.36)
   no enzyme is linked to this step in the database
4. 5-O-caffeoylshikimate + coenzyme A => (E)-caffeoyl-CoA + shikimate (EC 2.3.1)
   no enzyme is linked to this step in the database
5. H+ + trans-5-O-(4-coumaroyl)-D-quinate + dioxygen + NADPH => chlorogenate + H2O + NADP+ (EC 1.14.13.36)
   no enzyme is linked to this step in the database
   follows step 1
6. chlorogenate + coenzyme A <=> (E)-caffeoyl-CoA + L-quinate (EC 2.3.1)
   no enzyme is linked to this step in the database
7. S-adenosyl-L-methionine + (E)-caffeoyl-CoA => H+ + feruloyl-CoA + S-adenosyl-L-homocysteine (EC 2.1.1.104)
   enzyme: caffeoyl-CoA O-methyltransferase, encoded by Zm00032ab104980, Zm00032ab206210, Zm00032ab206220, Zm00032ab273280, Zm00032ab283040, Zm00032ab391540, Zm00032ab434790
   follows step 4

Genes (21): Zm00032ab040010, Zm00032ab081120, Zm00032ab101380, Zm00032ab127330, Zm00032ab127340, Zm00032ab128360, Zm00032ab128390, Zm00032ab128410, Zm00032ab128420, Zm00032ab192570, Zm00032ab255150, Zm00032ab266680, Zm00032ab279500, Zm00032ab390460, Zm00032ab104980, Zm00032ab206210, Zm00032ab206220, Zm00032ab273280, Zm00032ab283040, Zm00032ab391540, Zm00032ab434790

Pathway name: chlorogenic acid biosynthesis I

Identifier: PWY-6039
Pathway class: Cinnamate Biosynthesis
Linked pathways: (E)-4-coumaroyl-CoA -> phenylpropanoid biosynthesis, initial reactions
Evidence in the reference record: computational

Summary (from the reference record of this pathway):
Chlorogenic acids (CGAs) are a group of soluble phenolic compounds that are produced by a variety of plants, including Coffea canephora (robusta coffee). CGAs include esters formed between certain hydroxycinnamic acids and quinate or its derivative shikimate. The most common CGA compound is 5-caffeoylquinate (5-CQA) [PMID 17333503]. Other main groups of CGAs identified in green coffee beans include other CQA isomers, as well as dicaffeoylquinic and feruloylquinic acid isomers [PMID 12861362]. CGAs fulfil various physiological roles in plants. For example, they are known to be involved in the protection of plants from abiotic stresses such as UV damage and in increased resistance to bacterial infections [PMID 15107863]. Biosynthesis of 5-CQA can be catalyzed by the cytochrome P450 enzyme, CYP98A36. However, that enzyme can only hydroxylate the chlorogenic acid precursor 4-coumaroyl quinate. Another enzyme, CYP98A35, is able to metabolize both 4-coumaroyl quinate and 4-coumaroylshikimate with the same efficiency. CGA biosynthesis and accumulation occurred mainly in the shoot tip and in the phloem of the vascular bundles. The biosynthetic activity of chlorogenic acids was clearly reduced in ripening and ripe seeds, especially in Coffea canephora [PMID 18069248]. An alternate pathway for CGA biosynthesis is described in chlorogenic acid biosynthesis II.
